Vitamin B6 metabolism - Winkia neuii subsp. anitrata
KEGG pathway wne00750
Organism: Winkia neuii subsp. anitrata (Prokaryotes > Bacteria > Actinomycetota > Winkia)
Derived from the reference map by orthology, which does not show that the pathway is active here.
Only part of this genome's gene assignments is listed here.
Class: Metabolism > Metabolism of cofactors and vitamins

Reactions
2-Oxo-3-hydroxy-4-phosphobutanoate <=> O-Phospho-4-hydroxy-L-threonine. O-Phospho-4-hydroxy-L-threonine + 2-Oxoglutarate <=> 2-Oxo-3-hydroxy-4-phosphobutanoate + L-Glutamate (R05085, EC 2.6.1.52). Catalysed by phosphoserine aminotransferase: PIG85_02270.
D-Ribose 5-phosphate + D-Glyceraldehyde 3-phosphate + L-Glutamine => Pyridoxal phosphate. D-Ribose 5-phosphate + D-Glyceraldehyde 3-phosphate + L-Glutamine <=> Pyridoxal phosphate + L-Glutamate + 3 H2O + Orthophosphate (R10089, EC 4.3.3.6). Catalysed by pyridoxal 5'-phosphate synthase pdxS subunit: pdxS (PIG85_08660); pyridoxal 5'-phosphate synthase pdxT subunit: pdxT (PIG85_08665).
O-Phospho-4-hydroxy-L-threonine => 4-Hydroxy-L-threonine. O-Phospho-4-hydroxy-L-threonine + H2O <=> 4-Hydroxy-L-threonine + Orthophosphate (R05086, EC 4.2.3.1). Catalysed by threonine synthase: thrC (PIG85_06890).

Modules complete in this genome
Pyridoxal phosphate biosynthesis, R5P + glyceraldehyde-3P + glutamine => pyridoxal-P (M00916)
